UDP-alpha-D-glucuronate biosynthesis in Hyaloscypha variabilis F

Class: Nucleotide-sugar biosynthesis. Proteins placed by automatic annotation (unreviewed entries).

Sub-pathway: UDP-alpha-D-glucuronate from UDP-alpha-D-glucose
Step 1 of 1: UDP-glucose 6-dehydrogenase (EC 1.1.1.22). Genes: L207DRAFT_434115 (A0A2J6RD07)
  UDP-alpha-D-glucose + 2 NAD(+) + H2O = UDP-alpha-D-glucuronate + 2 NADH + 3 H(+) [RHEA:23596]
